Organism: Oryza sativa ssp. indica
Source: MapMan bin assignment (PLAZA 5.0)

Genes assigned to this bin (1):
- OsR498G0714716900.01

MapMan bin: Protein biosynthesis > ribosome biogenesis > small ribosomal subunit (SSU) > SSU processome > pre-40S ribosomal subunit nuclear assembly > UtpB module > assembly factor (UTP18)
Identifier: 17.1.3.2.1.3.1
Parent bin: Protein biosynthesis > ribosome biogenesis > small ribosomal subunit (SSU) > SSU processome > pre-40S ribosomal subunit nuclear assembly > UtpB module
